Dimethylallyl diphosphate biosynthesis in Cercospora zeae-maydis SCOH1-5

Class: Isoprenoid biosynthesis. Proteins placed by automatic annotation (unreviewed entries).

Sub-pathway: dimethylallyl diphosphate from isopentenyl diphosphate
Step 1 of 1: isopentenyl-diphosphate Delta-isomerase (EC 5.3.3.2). Genes: CERZMDRAFT_114097 (A0A6A6F3V0), CERZMDRAFT_48212 (A0A6A6F500)
  isopentenyl diphosphate = dimethylallyl diphosphate [RHEA:23284]
